Menaquinone biosynthesis in Roseibium alexandrii DFL-11

Class: Quinol/quinone metabolism. Proteins placed by automatic annotation (unreviewed entries).

Sub-pathway: menaquinol from 1,4-dihydroxy-2-naphthoate
Step 2 of 2: demethylmenaquinone methyltransferase (EC 2.1.1.163); 2-methoxy-6-polyprenyl-1,4-benzoquinol methylase (EC 2.1.1.201). Genes: ubiE (SADFL11_5047, A0A5E8H8M2)
  a 2-demethylmenaquinol + S-adenosyl-L-methionine = a menaquinol + S-adenosyl-L-homocysteine + H(+) [RHEA:42640]
  a 2-methoxy-6-(all-trans-polyprenyl)benzene-1,4-diol + S-adenosyl-L-methionine = a 5-methoxy-2-methyl-3-(all-trans-polyprenyl)benzene-1,4-diol + S-adenosyl-L-homocysteine + H(+) [RHEA:28286]
